Target: Acad8
Organism: Rattus norvegicus (translated from human by orthology)
Evidence: text mining, prediction, high-throughput screens or automatic expansion of pathway diagrams; not curated as such by hand
Identifier: A0A8I5ZQL5

Text-mined or predicted regulation:
Transcription factors without a cited paper, each regulates transcription of Acad8: A0A8I5ZMQ8, Ets1, Hnf4a [PAZAR, DoRothEA confidence D]; Foxa1 [ENCODE-proximal, PAZAR, DoRothEA confidence D]; Foxk1 [ReMap, DoRothEA confidence D]